# Nicotinate and nicotinamide metabolism - Stenotrophomonas geniculata
KEGG pathway sgen00760
Organism: Stenotrophomonas geniculata (Prokaryotes > Bacteria > other Gammaproteobacteria > Stenotrophomonas)
The steps and any description are KEGG's general ones. This genome's genes are matched to them by orthology.
Class: Metabolism > Metabolism of cofactors and vitamins

## NAD biosynthesis, aspartate => quinolinate => NAD (module M00115, partly present)
(1) L-Aspartate => Iminoaspartate. Reaction R00481 or R07410 or R07407. No gene is listed for this step.
(2) Iminoaspartate => Quinolinate. Reaction R04292. No gene is listed for this step.
(3) Quinolinate => Nicotinate D-ribonucleotide. Nicotinate D-ribonucleotide + Diphosphate + CO2 <=> Quinolinate + 5-Phospho-alpha-D-ribose 1-diphosphate (R03348, EC 2.4.2.19). Catalysed by nicotinate-nucleotide pyrophosphorylase (carboxylating): nadC (RKE57_07300).
(4) Nicotinate D-ribonucleotide <=> Deamino-NAD+. ATP + Nicotinate D-ribonucleotide <=> Diphosphate + Deamino-NAD+ (R03005, EC 2.7.7.18). Catalysed by nicotinate-nucleotide adenylyltransferase: nadD (RKE57_15175).
(5) Deamino-NAD+ => NAD+. ATP + Deamino-NAD+ + L-Glutamine + H2O <=> AMP + Diphosphate + NAD+ + L-Glutamate (R00257, EC 6.3.5.1). Catalysed by NAD+ synthase (glutamine-hydrolysing): RKE57_16500.

## Further reactions
- Succinate semialdehyde => Succinate. Succinate semialdehyde + NAD+ + H2O <=> Succinate + NADH + H+ (R00713, EC 1.2.1.16, 1.2.1.24). Catalysed by succinate-semialdehyde dehydrogenase / glutarate-semialdehyde dehydrogenase: RKE57_07190; succinate-semialdehyde dehydrogenase: RKE57_09690.
- Succinate semialdehyde => Succinate. Succinate semialdehyde + NADP+ + H2O <=> Succinate + NADPH + H+ (R00714, EC 1.2.1.16, 1.2.1.79). Catalysed by succinate-semialdehyde dehydrogenase / glutarate-semialdehyde dehydrogenase: RKE57_07190; succinate-semialdehyde dehydrogenase: RKE57_09690.
- Nicotinate D-ribonucleotide <=> Nicotinate. Nicotinate D-ribonucleotide + Diphosphate + ADP + Orthophosphate <=> Nicotinate + 5-Phospho-alpha-D-ribose 1-diphosphate + ATP + H2O + H+ (R01724, EC 6.3.4.21). Catalysed by nicotinate phosphoribosyltransferase: pncB (RKE57_02630).
- Nicotinate D-ribonucleotide => Nicotinate D-ribonucleoside. Nicotinate D-ribonucleotide + H2O <=> Nicotinate D-ribonucleoside + Orthophosphate (R03346, EC 3.1.3.5). Catalysed by 5'-nucleotidase: RKE57_13630; 5'/3'-nucleotidase: surE (RKE57_07820).
- Deamino-NAD+ => Nicotinate D-ribonucleotide. Deamino-NAD+ + H2O <=> AMP + Nicotinate D-ribonucleotide (R03004, EC 3.6.1.22, 3.6.1.9). Catalysed by NAD+ diphosphatase: nudC (RKE57_19185); nucleoside triphosphate diphosphatase: mazG (RKE57_16000).
- Nicotinamide => Nicotinate. Nicotinamide + H2O <=> Nicotinate + Ammonia (R01268, EC 3.5.1.19). Catalysed by nicotinamidase/pyrazinamidase: pncA (RKE57_00865).
- NAD+ => Nicotinamide D-ribonucleotide. NAD+ + H2O <=> AMP + Nicotinamide D-ribonucleotide (R00103, EC 3.6.1.22, 3.6.1.9). Catalysed by NAD+ diphosphatase: nudC; nucleoside triphosphate diphosphatase: mazG.
- Nicotinamide D-ribonucleotide <=> NAD+. ATP + Nicotinamide D-ribonucleotide <=> Diphosphate + NAD+ (R00137, EC 2.7.7.18). Catalysed by nicotinate-nucleotide adenylyltransferase: nadD.
- NAD+ => NADP+. ATP + NAD+ <=> ADP + NADP+ (R00104, EC 2.7.1.23). Catalysed by NAD+ kinase: RKE57_13635.
- NAD+ <=> NADP+. NADPH + NAD+ + H+ <=> NADP+ + NADH + H+ (R13176, EC 7.1.1.1). Catalysed by proton-translocating NAD(P)+ transhydrogenase subunit alpha: RKE57_03395, RKE57_03415; proton-translocating NAD(P)+ transhydrogenase subunit beta: RKE57_03420.
- Nicotinamide D-ribonucleotide => Nicotinate D-ribonucleotide. Nicotinamide D-ribonucleotide + H2O <=> Nicotinate D-ribonucleotide + Ammonia (R02322, EC 3.5.1.42). Catalysed by nicotinamide-nucleotide amidase: RKE57_07890.
- Nicotinamide D-ribonucleotide => Nicotinamide-beta-riboside. Nicotinamide D-ribonucleotide + H2O <=> Nicotinamide-beta-riboside + Orthophosphate (R02323, EC 3.1.3.5). Catalysed by 5'-nucleotidase: RKE57_13630; 5'/3'-nucleotidase: surE.
